# Shouchella clausii ATCC 700160

Carbohydrate-active enzymes of this genome, by CAZy family (locus or protein name [GenBank protein]).
Taxonomy ID: 79880
Lineage: cellular organisms; Bacteria; Bacillati; Bacillota; Bacilli; Caryophanales; Bacillaceae; Shouchella
Glycoside Hydrolases (GH) in 63 proteins; GlycosylTransferases (GT) in 34 proteins; Polysaccharide Lyases (PL) in 5 proteins; Carbohydrate Esterases (CE) in 10 proteins; Auxiliary Activitys (AA) in 1 proteins; Carbohydrate-Binding Modules (CBM) in 16 proteins

GH1 (7): SR921_10305 [WQG97087.1]; SR921_15530 [WQG93955.1]; SR921_01160 [WQG95410.1]; SR921_02420 [WQG95651.1]; SR921_02390 [WQG95645.1]; SR921_15535 (AscB) [WQG93956.1]; SR921_01500 [WQG95476.1]
GH2 (1): SR921_20120 [WQG94821.1]
GH3 (5): SR921_18575 [WQG94528.1]; SR921_16365 (NagZ) [WQG94110.1]; SR921_18580 [WQG94529.1]; SR921_07345 (BglX) [WQG96531.1]; SR921_18560 [WQG94525.1]
GH4 (6): SR921_19020 [WQG94613.1]; SR921_03240 [WQG95809.1]; SR921_10795 [WQG97180.1]; SR921_02030 [WQG95574.1]; SR921_19625 [WQG94729.1]; SR921_03680 [WQG95893.1]
GH5 (1): SR921_01525 [WQG95481.1]
GH13 (1): SR921_06585 (TreC) [WQG96403.1]
GH13+CBM26+CBM25 (1): SR921_08180 [WQG96694.1]
GH16 (1): SR921_03535 [WQG95865.1]
GH18+CBM5 (1): SR921_03255 [WQG95811.1]
GH23 (2): SR921_13505 [WQG93569.1]; SR921_04990 [WQG97297.1]
GH31 (2): SR921_01420 [WQG95460.1]; SR921_05930 (YicI) [WQG96284.1]
GH32 (5): SR921_16315 [WQG94101.1]; SR921_20145 [WQG94826.1]; SR921_07350 [WQG96532.1]; SR921_16310 [WQG94100.1]; SR921_07145 [WQG96492.1]
GH38 (2): SR921_02425 [WQG95652.1]; SR921_02435 [WQG95654.1]
GH42 (2): SR921_07080 [WQG96480.1]; SR921_18500 [WQG94515.1]
GH43 (1): SR921_17695 [WQG97401.1]
GH43+CBM91 (2): SR921_06010 [WQG96299.1]; SR921_02830 [WQG95731.1]
GH51 (2): SR921_17705 [WQG94366.1]; SR921_01955 [WQG95560.1]
GH53 (1): SR921_18505 [WQG94516.1]
GH59 (1): SR921_19120 [WQG94631.1]
GH67 (1): SR921_02840 [WQG95733.1]
GH73 (1): SR921_16220 [WQG97389.1]
GH81+CBM56 (1): SR921_17780 [WQG94381.1]
GH85 (1): SR921_02430 [WQG95653.1]
GH88 (2): SR921_19135 [WQG94634.1]; SR921_17155 [WQG94262.1]
GH95 (1): SR921_05960 [WQG96289.1]
GH105 (1): SR921_06015 [WQG96300.1]
GH106 (1): SR921_07085 [WQG96481.1]
GH125 (1): SR921_02440 [WQG95655.1]
GH127 (1): SR921_06325 [WQG96353.1]
GH140 (1): SR921_01150 [WQG95408.1]
GH154 (1): SR921_19130 [WQG94633.1]
GH170 (2): SR921_01490 [WQG95474.1]; SR921_19600 [WQG94724.1]
GHnc (2): SR921_08660 [WQG96787.1]; SR921_11025 [WQG97222.1]
GT1 (2): SR921_17640 [WQG94354.1]; SR921_01190 [WQG95416.1]
GT2 (12): SR921_17635 [WQG94353.1]; SR921_16235 [WQG94087.1]; SR921_02605 [WQG95686.1]; SR921_18565 [WQG94526.1]; SR921_16595 [WQG94152.1]; SR921_14125 [WQG97370.1]; SR921_02615 [WQG95688.1]; SR921_16625 [WQG94158.1]; SR921_16230 [WQG94086.1]; SR921_04690 [WQG96065.1]; SR921_16260 [WQG94092.1]; SR921_19745 [WQG94749.1]
GT4 (7): SR921_19755 [WQG94751.1]; SR921_16620 [WQG94157.1]; SR921_09535 [WQG96940.1]; SR921_02600 [WQG95685.1]; SR921_10750 (BshA) [WQG97171.1]; SR921_09530 [WQG96939.1]; SR921_02585 [WQG95682.1]
GT8 (1): SR921_07255 [WQG96514.1]
GT28 (1): SR921_00240 [WQG95264.1]
GT45 (1): SR921_02595 [WQG95684.1]
GT51 (5): SR921_20830 [WQG94959.1]; SR921_07785 [WQG96617.1]; SR921_07440 [WQG96550.1]; SR921_14720 [WQG93802.1]; SR921_10670 [WQG97157.1]
GT119 (4): SR921_14925 (FtsW) [WQG93841.1]; SR921_14920 (RodA) [WQG93840.1]; SR921_12310 (SpovE) [WQG93353.1]; SR921_20440 [WQG94884.1]
GT121 (1): SR921_19750 [WQG94750.1]
PL1 (1): SR921_00125 [WQG97259.1]
PL9 (1): SR921_17125 [WQG94256.1]
PL10 (1): SR921_05975 (PelA) [WQG96292.1]
PL11 (1): SR921_01935 [WQG95557.1]
PL33 (1): SR921_19125 [WQG94632.1]
CE4 (6): SR921_11565 [WQG93215.1]; SR921_06735 (PdaA) [WQG96433.1]; SR921_15570 [WQG93962.1]; SR921_00910 (PdaB) [WQG95376.1]; SR921_09210 [WQG96883.1]; SR921_08980 [WQG96841.1]
CE7 (1): SR921_09065 [WQG96857.1]
CE9 (1): SR921_07540 (NagA) [WQG96569.1]
CE14 (1): SR921_10755 (Bshb1) [WQG97172.1]
CEnc (1): SR921_03080 [WQG95779.1]
AA10+CBM5 (1): SR921_06075 [WQG96312.1]
CBM5+CBM5+CBM5 (1): SR921_07295 [WQG96522.1]
CBM34+GH13 (1): SR921_21560 [WQG95100.1]
CBM50 (6): SR921_14015 (SpoviD) [WQG93670.1]; SR921_13615 [WQG93591.1]; SR921_05185 [WQG96144.1]; SR921_02485 [WQG95662.1]; SR921_18635 [WQG94539.1]; SR921_07855 (SafA) [WQG96631.1]
CBM50+CBM50+GH18 (1): SR921_16300 [WQG94098.1]